# Photosynthesis > calvin cycle > ribulose-1,5-bisphosphat carboxylase/oxygenase (RuBisCo) activity > RuBisCo assembly > CPN60 chaperonin heterodimer > subunit beta

Organism: Chara braunii
Source: MapMan bin assignment (PLAZA 5.0)

Genes assigned to this bin (2):
- CBR_g23148
- CBR_g8922

Identifier: 1.2.1.2.1.2
Parent bin: Photosynthesis > calvin cycle > ribulose-1,5-bisphosphat carboxylase/oxygenase (RuBisCo) activity > RuBisCo assembly > CPN60 chaperonin heterodimer
